Pathway: Glycosphingolipid biosynthesis - globo and isoglobo series - Centruroides sculpturatus (bark scorpion)
KEGG pathway cscu00603
Organism: Centruroides sculpturatus (bark scorpion) (Eukaryotes > Animals > other Arthropods > Chelicerates)
Derived from the reference map by orthology, which does not show that the pathway is active here.
Class: Metabolism > Glycan biosynthesis and metabolism

## Reactions
  Lactosylceramide => Globotriaosylceramide. UDP-D-galactose + Lactosylceramide <=> UDP + Globotriaosylceramide (R05960, EC 2.4.1.228). Catalysed by lactosylceramide 4-alpha-galactosyltransferase: 111619600, 111624323, 111633299, 111633300, 111633301, 111634269, 111637798, 111637802, 111637805, 111637815, 111641513.
  Globoside => Globotriaosylceramide. H2O + Globoside <=> N-Acetyl-D-galactosamine + Globotriaosylceramide (R05963, EC 3.2.1.52). Catalysed by hexosaminidase: 111621946, 111637089, 111642255.
  Galactosylgloboside => Globo-H. GDP-L-fucose + Galactosylgloboside <=> GDP + Globo-H (R05968, EC 2.4.1.69). Catalysed by galactoside 2-L-fucosyltransferase 1/2: 111616725, 111635294, 111635298, 111635299, 111635300, 111639905, 111639907.
  Forssman antigen => Globoside. H2O + Forssman antigen <=> N-Acetyl-D-galactosamine + Globoside (R05966, EC 3.2.1.49). Catalysed by alpha-N-acetylgalactosaminidase: 111637616, 111637617, 111639968.
  Globoside => IV4-alpha-Gal-Gb4Cer. UDP-D-galactose + Globoside <=> UDP + IV4-alpha-Gal-Gb4Cer (R11376, EC 2.4.1.228). Catalysed by lactosylceramide 4-alpha-galactosyltransferase: 111619600, 111624323, 111633299, 111633300, 111633301, 111634269, 111637798, 111637802, 111637805, 111637815, 111641513.
  NORint => NOR2 antigen. UDP-D-galactose + NORint <=> UDP + NOR2 antigen (R11377, EC 2.4.1.228). Catalysed by lactosylceramide 4-alpha-galactosyltransferase: 111619600, 111624323, 111633299, 111633300, 111633301, 111634269, 111637798, 111637802, 111637805, 111637815, 111641513.
